Organism: Zea mays
Source: MapMan bin assignment (PLAZA 5.0)

Methylesterase (40):
LOC103636664, LOC103635870, LOC542462, LOC111590550, LOC100192787, Zm00001eb256250, LOC103633411, LOC107546770, LOC103635088, LOC100280019, LOC100281856, LOC100194282, LOC100383399, LOC103637955, LOC100285544, LOC100272930, LOC100281178, LOC103635516, LOC103641147, LOC103633554, LOC103645866, LOC107648854, LOC103639034, LOC103636111, LOC100216962,
LOC100280285, Zm00001eb019380, LOC103630641, LOC103627045, LOC100191701, LOC103633883, LOC103650113, LOC103639495, LOC100381490, LOC100284955, LOC100277001, LOC100284984, LOC100278720, LOC111589225, LOC103650921

MapMan bin: Cell wall organisation > pectin > homogalacturonan > modification and degradation
Identifier: 21.3.1.2
Parent bin: Cell wall organisation > pectin > homogalacturonan
Child terms with annotated genes: Cell wall organisation > pectin > homogalacturonan > modification and degradation > pectin methylesterase (40)
